Glycogen biosynthesis in Paractinoplanes brasiliensis

Class: Glycan biosynthesis. Proteins placed by automatic annotation (unreviewed entries).

Member: glucose-1-phosphate adenylyltransferase (EC 2.7.7.27). Genes: glgC (C8E87_6552, A0A4R6J6R1)
  alpha-D-glucose 1-phosphate + ATP + H(+) = ADP-alpha-D-glucose + diphosphate [RHEA:12120]
Member: maltokinase (EC 2.7.1.175). Genes: C8E87_6198 (A0A4R6K402)
  D-maltose + ATP = alpha-maltose 1-phosphate + ADP + H(+) [RHEA:31915]
Other members. Genes: glgB (C8E87_6197, A0A4R6K591)
